# Lipid metabolism > fatty acid metabolism > endoplasmic reticulum-localized fatty acid elongase (FAE) system > fatty acid elongation complex > condensing enzyme activities

Organism: Glycine max
Source: MapMan bin assignment (MapMan store resource 533)

Lipid metabolism > fatty acid metabolism > endoplasmic reticulum-localized fatty acid elongase (FAE) system > fatty acid elongation complex > condensing enzyme activities > 3-ketoacyl-CoA synthase (KCS) (32):
DDKCS glyma.08g186700 LOC100776052 LOC100776947 LOC100777403 LOC100778487 LOC100782027 LOC100783247 LOC100783404 LOC100784948 LOC100785983 LOC100790099 LOC100790385 LOC100790992 LOC100791995 LOC100794273 LOC100797395 LOC100801055 LOC100801121 LOC100803579 LOC100809149 LOC100810048 LOC100811728 LOC100813265 LOC100813868
LOC100815887 LOC100816382 LOC100816997 LOC100817884 LOC100818350 LOC100818799 LOC102669768

Lipid metabolism > fatty acid metabolism > endoplasmic reticulum-localized fatty acid elongase (FAE) system > fatty acid elongation complex > condensing enzyme activities > condensing enzyme (ELO) (5):
LOC100782066, LOC100787513, LOC100790930, LOC100806377, LOC121173729

Identifier: 5.1.6.1.1
Parent bin: Lipid metabolism > fatty acid metabolism > endoplasmic reticulum-localized fatty acid elongase (FAE) system > fatty acid elongation complex
Child terms with annotated genes: Lipid metabolism > fatty acid metabolism > endoplasmic reticulum-localized fatty acid elongase (FAE) system > fatty acid elongation complex > condensing enzyme activities > 3-ketoacyl-CoA synthase (KCS) (32); Lipid metabolism > fatty acid metabolism > endoplasmic reticulum-localized fatty acid elongase (FAE) system > fatty acid elongation complex > condensing enzyme activities > condensing enzyme (ELO) (5)
